A KEGG organism pathway
Organism: Bradyrhizobium septentrionale (Prokaryotes > Bacteria > Alphaproteobacteria > Bradyrhizobium)
Derived from the reference map by orthology, which does not show that the pathway is active here.

Reaction sequence 1
Step 1: Propanoyl-CoA => (S)-Methylmalonyl-CoA. ATP + Propanoyl-CoA + HCO3- <=> ADP + Orthophosphate + (S)-Methylmalonyl-CoA (R01859, EC 6.4.1.3). Catalysed by propionyl-CoA carboxylase alpha subunit: HAP48_0043230; propionyl-CoA carboxylase beta subunit: HAP48_0043635.
Step 2: (S)-Methylmalonyl-CoA <=> (R)-Methylmalonyl-CoA. (R)-Methylmalonyl-CoA <=> (S)-Methylmalonyl-CoA (R02765, EC 5.1.99.1). Catalysed by methylmalonyl-CoA/ethylmalonyl-CoA epimerase: mce (HAP48_0040600).
Step 3: (R)-Methylmalonyl-CoA <=> Succinyl-CoA (R00833, EC 5.4.99.2). Catalysed by methylmalonyl-CoA mutase: scpA (HAP48_0031185), HAP48_0031195.

Further reactions
- Propenoyl-CoA <=> 3-Hydroxypropionyl-CoA. 3-Hydroxypropionyl-CoA <=> Propenoyl-CoA + H2O (R03045, EC 4.2.1.17). Catalysed by enoyl-CoA hydratase: HAP48_0031110; 3-hydroxyacyl-CoA dehydrogenase / enoyl-CoA hydratase / 3-hydroxybutyryl-CoA epimerase: HAP48_0007065, HAP48_0019475.
- 3-Oxopropanoate => Acetyl-CoA. 3-Oxopropanoate + CoA + NAD+ <=> Acetyl-CoA + CO2 + NADH + H+ (R00705, EC 1.2.1.18, 1.2.1.27). Catalysed by malonate-semialdehyde dehydrogenase (acetylating) / methylmalonate-semialdehyde dehydrogenase: HAP48_0034795.
- 3-Oxopropanoate => Acetyl-CoA. 3-Oxopropanoate + CoA + NADP+ <=> Acetyl-CoA + CO2 + NADPH + H+ (R00706, EC 1.2.1.18). Catalysed by malonate-semialdehyde dehydrogenase (acetylating) / methylmalonate-semialdehyde dehydrogenase: HAP48_0034795.
- Oxaloacetate + Propanoyl-CoA <=> 2-Methylcitrate. 2-Methylcitrate + CoA <=> Propanoyl-CoA + Oxaloacetate + H2O (R00931, EC 2.3.3.5). Catalysed by 2-methylcitrate synthase: prpC (HAP48_0038500).
- 2-Methylcitrate => (Z)-But-2-ene-1,2,3-tricarboxylate. 2-Methylcitrate <=> (Z)-But-2-ene-1,2,3-tricarboxylate + H2O (R04424, EC 4.2.1.79). Catalysed by 2-methylcitrate dehydratase: HAP48_0038495.
- (Z)-But-2-ene-1,2,3-tricarboxylate <=> (2S,3R)-3-Hydroxybutane-1,2,3-tricarboxylate. (2S,3R)-3-Hydroxybutane-1,2,3-tricarboxylate <=> (Z)-But-2-ene-1,2,3-tricarboxylate + H2O (R04425, EC 4.2.1.99). Catalysed by aconitate hydratase A / 2-methylisocitrate dehydratase: acnA (HAP48_0014235).
- (2S,3R)-3-Hydroxybutane-1,2,3-tricarboxylate <=> Succinate. (2S,3R)-3-Hydroxybutane-1,2,3-tricarboxylate <=> Pyruvate + Succinate (R00409, EC 4.1.3.30). Catalysed by isocitrate/methylisocitrate lyase: HAP48_0027790; methylisocitrate lyase: prpB (HAP48_0038505).
- Propanoyl-CoA <=> Propionyladenylate. Propionyladenylate + CoA <=> AMP + Propanoyl-CoA (R00926, EC 6.2.1.1, 6.2.1.17). Catalysed by acetyl-CoA synthetase: acs (HAP48_0014935), HAP48_0022675, HAP48_0034815, acs (HAP48_0048520); propionyl-CoA synthetase: HAP48_0020280.
- Propionyladenylate <=> Propanoate. ATP + Propanoate <=> Diphosphate + Propionyladenylate (R01354, EC 6.2.1.1, 6.2.1.17). Catalysed by acetyl-CoA synthetase: acs, HAP48_0022675, HAP48_0034815; propionyl-CoA synthetase: HAP48_0020280.
- Enzyme N6-(dihydrolipoyl)lysine => Enzyme N6-(lipoyl)lysine. Enzyme N6-(dihydrolipoyl)lysine + NAD+ <=> Enzyme N6-(lipoyl)lysine + NADH + H+ (R07618, EC 1.8.1.4). Catalysed by dihydrolipoyl dehydrogenase: lpdA (HAP48_0008200), lpdA (HAP48_0014150), lpdA (HAP48_0040045).
- Propanoate <=> Propanoyl-CoA. Acetyl-CoA + Propanoate <=> Acetate + Propanoyl-CoA (R00928, EC 2.8.3.1). Catalysed by propionate CoA-transferase: HAP48_0016815, HAP48_0048530.
- Propanoate <=> Propanoyl phosphate. ATP + Propanoate <=> ADP + Propanoyl phosphate (R01353, EC 2.7.2.1). Catalysed by acetate kinase: HAP48_0001655, HAP48_0027460.
- Propenoyl-CoA => Propanoyl-CoA. Propanoyl-CoA + NADP+ <=> Propenoyl-CoA + NADPH + H+ (R00919, EC 1.3.1.-). Catalysed by acrylyl-CoA reductase (NADPH): HAP48_0003365.
- 3-Oxopropanoate <=> beta-Alanine. L-Alanine + 3-Oxopropanoate <=> Pyruvate + beta-Alanine (R00907, EC 2.6.1.18). Catalysed by beta-alanine--pyruvate transaminase: HAP48_0025975, HAP48_0034380.
- Acetyl-CoA => Malonyl-CoA. ATP + Acetyl-CoA + HCO3- <=> ADP + Orthophosphate + Malonyl-CoA (R00742, EC 6.4.1.2). Catalysed by acetyl-CoA carboxylase, biotin carboxylase subunit: accC (HAP48_0036795); acetyl-CoA carboxylase carboxyl transferase subunit alpha: HAP48_0017725; acetyl-CoA carboxylase carboxyl transferase subunit beta: accD (HAP48_0016090); acetyl-CoA carboxylase biotin carboxyl carrier protein: accB (HAP48_0036800).
- Malonyl-CoA => Acetyl-CoA. Malonyl-CoA <=> Acetyl-CoA + CO2 (R00233, EC 4.1.1.9). Catalysed by malonyl-CoA decarboxylase: HAP48_0003535.
- (S)-Methylmalonate semialdehyde => Propanoyl-CoA. (S)-Methylmalonate semialdehyde + CoA + NAD+ <=> Propanoyl-CoA + CO2 + NADH + H+ (R00935, EC 1.2.1.27). Catalysed by malonate-semialdehyde dehydrogenase (acetylating) / methylmalonate-semialdehyde dehydrogenase: HAP48_0034795.
- Succinate <=> Succinyl-CoA. ATP + Succinate + CoA <=> ADP + Orthophosphate + Succinyl-CoA (R00405, EC 6.2.1.5). Catalysed by succinyl-CoA synthetase alpha subunit: sucD (HAP48_0014170); succinyl-CoA synthetase beta subunit: sucC (HAP48_0014180).
- (S)-Lactate <=> Lactoyl-CoA. Lactoyl-CoA + Propanoate <=> (S)-Lactate + Propanoyl-CoA (R01449, EC 2.8.3.1). Catalysed by propionate CoA-transferase: HAP48_0016815, HAP48_0048530.

This pathway is Propanoate metabolism - Bradyrhizobium septentrionale.
KEGG pathway bsep00640
Class: Metabolism > Carbohydrate metabolism

Modules complete in this genome
- Propanoyl-CoA metabolism, propanoyl-CoA => succinyl-CoA (M00741)
- Methylcitrate cycle (M00982)
